A KEGG organism pathway
Organism: Ovis canadensis (bighorn sheep) (Eukaryotes > Animals > Mammals > Artiodactyla)
The steps and any description are KEGG's general ones. This genome's genes are matched to them by orthology.
Only part of this genome's gene assignments is listed here.

## Reaction sequence 1 (genes listed for only part of it)
(1) trans,trans-Farnesyl diphosphate => Presqualene diphosphate. 2 trans,trans-Farnesyl diphosphate <=> Diphosphate + Presqualene diphosphate (R00702, EC 2.5.1.21). Catalysed by farnesyl-diphosphate farnesyltransferase: FDFT1 (138433687).
(2) Presqualene diphosphate => Squalene. Presqualene diphosphate + NADPH + H+ <=> Diphosphate + Squalene + NADP+ (R02872, EC 2.5.1.21). Catalysed by farnesyl-diphosphate farnesyltransferase: FDFT1.
(3) Squalene => (S)-2,3-Epoxysqualene. Squalene + Oxygen + [Reduced NADPH---hemoprotein reductase] <=> (S)-2,3-Epoxysqualene + [Oxidized NADPH---hemoprotein reductase] + H2O (R02874, EC 1.14.14.17). Catalysed by squalene monooxygenase: SQLE (138445704).
(4) (S)-2,3-Epoxysqualene <=> Lanosterol (R03199, EC 5.4.99.7). Catalysed by lanosterol synthase: LSS (138427560).
(5) Lanosterol => 4,4-Dimethyl-5alpha-cholesta-8,14,24-trien-3beta-ol. Reaction R05640.
(6) 4,4-Dimethyl-5alpha-cholesta-8,14,24-trien-3beta-ol => 14-Demethyllanosterol. 14-Demethyllanosterol + NADP+ <=> 4,4-Dimethyl-5alpha-cholesta-8,14,24-trien-3beta-ol + NADPH + H+ (R05639, EC 1.3.1.70). Catalysed by Delta14-sterol reductase: TM7SF2 (138427014); Delta14-sterol reductase (lamin-B receptor): LBR (138416396).
(7) 14-Demethyllanosterol => 4alpha-Methylzymosterol-4-carboxylate. 14-Demethyllanosterol + 6 Ferrocytochrome b5 + 3 Oxygen + 6 H+ <=> 4alpha-Methylzymosterol-4-carboxylate + 6 Ferricytochrome b5 + 4 H2O (R07509, EC 1.14.18.9). Catalysed by methylsterol monooxygenase: MSMO1 (138422135).
(8) 4alpha-Methylzymosterol-4-carboxylate => 3-Keto-4-methylzymosterol. Reaction R07494.
(9) 3-Keto-4-methylzymosterol => 4alpha-Methylzymosterol. Reaction R07495.
(10) 4alpha-Methylzymosterol => 4alpha-Carboxy-5alpha-cholesta-8,24-dien-3beta-ol. 4alpha-Methylzymosterol + 6 Ferrocytochrome b5 + 3 Oxygen + 6 H+ <=> 4alpha-Carboxy-5alpha-cholesta-8,24-dien-3beta-ol + 6 Ferricytochrome b5 + 4 H2O (R12403, EC 1.14.18.9). Catalysed by methylsterol monooxygenase: MSMO1.
(11) 4alpha-Carboxy-5alpha-cholesta-8,24-dien-3beta-ol => Zymosterone. Reaction R12404.
(12) Zymosterone => Zymosterol. Reaction R12405.
(13) Zymosterol <=> 5alpha-Cholest-8-en-3beta-ol. Zymosterol + NADPH + H+ <=> 5alpha-Cholest-8-en-3beta-ol + NADP+ (R07498, EC 1.3.1.72). Catalysed by Delta24-sterol reductase: DHCR24 (138424497).
(14) 5alpha-Cholest-8-en-3beta-ol => Lathosterol. Lathosterol <=> 5alpha-Cholest-8-en-3beta-ol (R03353, EC 5.3.3.5). Catalysed by cholestenol Delta-isomerase: 138439247, EBP (138930280).
(15) Lathosterol => 7-Dehydrocholesterol. Reaction R07215.
(16) 7-Dehydrocholesterol => Cholesterol. Reaction R01451 or R01456.

## Further reactions
* 4alpha-Methyl-5alpha-ergosta-8,14,24(28)-trien-3beta-ol => 4alpha-Methylfecosterol. 4alpha-Methyl-5alpha-ergosta-8,14,24(28)-trien-3beta-ol + NADPH + H+ <=> 4alpha-Methylfecosterol + NADP+ (R07483, EC 1.3.1.70). Catalysed by Delta14-sterol reductase: TM7SF2.
* 4alpha-Methylfecosterol <=> 24-Methylenelophenol (R07484, EC 5.3.3.5). Catalysed by cholestenol Delta-isomerase: 138439247, EBP.
* Isofucosterol => beta-Sitosterol. Isofucosterol + NADPH + H+ <=> beta-Sitosterol + NADP+ (R07488, EC 1.3.1.-). Catalysed by Delta24-sterol reductase: DHCR24.
* 24-Methylenecholesterol => Campesterol. 24-Methylenecholesterol + NADPH + H+ <=> Campesterol + NADP+ (R07493, EC 1.3.1.-). Catalysed by Delta24-sterol reductase: DHCR24.
* Calcidiol => Calcitriol. Calcidiol + 2 Reduced adrenal ferredoxin + 2 H+ + Oxygen <=> Calcitriol + Oxidized adrenal ferredoxin + H2O (R03610, EC 1.14.15.18). Catalysed by calcidiol 1-monooxygenase (25-hydroxyvitamin D3 1alpha-hydroxylase): CYP27B1 (138437470).
* 24-Methylenecholesterol => 24-epi-Campesterol. 24-Methylenecholesterol + NADPH + H+ <=> 24-epi-Campesterol + NADP+ (R11096, EC 1.3.1.-). Catalysed by Delta24-sterol reductase: DHCR24.
* Lanosterol <=> 24,25-Dihydrolanosterol. Lanosterol + NADPH + H+ <=> 24,25-Dihydrolanosterol + NADP+ (R03689, EC 1.3.1.72). Catalysed by Delta24-sterol reductase: DHCR24.
* 14-Demethyllanosterol <=> 4,4-Dimethyl-5alpha-cholesta-8-en-3beta-ol. 14-Demethyllanosterol + NADPH + H+ <=> 4,4-Dimethyl-5alpha-cholesta-8-en-3beta-ol + NADP+ (R07499, EC 1.3.1.72). Catalysed by Delta24-sterol reductase: DHCR24.
* Zymosterol <=> 5alpha-Cholesta-7,24-dien-3beta-ol (R04804, EC 5.3.3.5). Catalysed by cholestenol Delta-isomerase: 138439247, EBP.
* 7-Dehydrodesmosterol <=> 7-Dehydrocholesterol. 7-Dehydrodesmosterol + NADPH + H+ <=> 7-Dehydrocholesterol + NADP+ (R07507, EC 1.3.1.72). Catalysed by Delta24-sterol reductase: DHCR24.
* Lathosterol <=> 5alpha-Cholesta-7,24-dien-3beta-ol. Lathosterol + NADP+ <=> 5alpha-Cholesta-7,24-dien-3beta-ol + NADPH + H+ (R05703, EC 1.3.1.72). Catalysed by Delta24-sterol reductase: DHCR24.
* Cholesterol <=> Desmosterol. Cholesterol + NADP+ <=> Desmosterol + H+ + NADPH (R01457, EC 1.3.1.72). Catalysed by Delta24-sterol reductase: DHCR24.
* Cholesterol ester => Cholesterol. Cholesterol ester + H2O <=> Cholesterol + Fatty acid (R01462, EC 3.1.1.13). Catalysed by lysosomal acid lipase/cholesteryl ester hydrolase: LIPA (138427854); bile salt-stimulated lipase: CEL (138438015).
* Calcidiol => Secalciferol. Calcidiol + 2 Reduced adrenal ferredoxin + 2 H+ + Oxygen <=> Secalciferol + 2 Oxidized adrenal ferredoxin + H2O (R09516, EC 1.14.15.16). Catalysed by vitamin D3 24-hydroxylase: CYP24A1 (138417833).
* Calcitriol => Calcitetrol. Calcitriol + 2 Reduced adrenal ferredoxin + 2 H+ + Oxygen <=> Calcitetrol + 2 Oxidized adrenal ferredoxin + H2O (R09515, EC 1.14.15.16). Catalysed by vitamin D3 24-hydroxylase: CYP24A1.

Name of this pathway: Steroid biosynthesis - Ovis canadensis (bighorn sheep)
KEGG pathway ocan00100
Class: Metabolism > Lipid metabolism
